One subsystem of 13616 (GEMsforTrophicLevels), a genome-scale metabolic model of Monodelphis domestica: 12 reactions and 6 genes.

- H+ + myristoyl-CoA + NADPH + O2 -> (9E)-tetradecenoyl-CoA + 2 H2O + NADP+ in the cytosol. Stearoyl Coenzyme A 9-Desaturase (EC 1.14.19.1), encoded by SCD or SCD5.
- H+ + myristoyl-CoA + NADPH + O2 -> (7Z)-tetradecenoyl-CoA + 2 H2O + NADP+ in the cytosol. Stearoyl Coenzyme A 9-Desaturase (EC 1.14.19.1), encoded by SCD or SCD5.
- H+ + myristoyl-CoA + NADPH + O2 -> 5-tetradecenoyl-CoA + 2 H2O + NADP+ in the cytosol. Stearoyl Coenzyme A 9-Desaturase (EC 1.14.19.1), encoded by SCD or SCD5.
- H+ + NADPH + O2 + palmitoyl-CoA -> 2 H2O + NADP+ + palmitoleoyl-CoA in the cytosol. HMR_2286 (EC 1.14.19.1), encoded by SCD or SCD5.
- H+ + NADPH + O2 + palmitoyl-CoA -> 7-hexadecenoyl-CoA + 2 H2O + NADP+ in the cytosol. Stearoyl Coenzyme A 9-Desaturase (EC 1.14.19.1), encoded by SCD or SCD5.
- H+ + NADPH + O2 + stearoyl-CoA -> (13Z)-octadecenoyl-CoA + 2 H2O + NADP+ in the cytosol. Stearoyl Coenzyme A 9-Desaturase (EC 1.14.19.1), encoded by SCD or SCD5.
- H+ + NADPH + O2 + stearoyl-CoA -> cis-vaccenoyl-CoA + 2 H2O + NADP+ in the cytosol. Stearoyl Coenzyme A 9-Desaturase (EC 1.14.19.1), encoded by SCD or SCD5.
- H+ + NADPH + O2 + stearoyl-CoA -> 2 H2O + NADP+ + oleoyl-CoA in the cytosol. HMR_2294 (EC 1.14.19.1), encoded by SCD or SCD5 or FADS6.
- H+ + NADPH + O2 + oleoyl-CoA -> (6Z,9Z)-octadecadienoyl-CoA + 2 H2O + NADP+ in the cytosol. HMR 2359 (EC 1.14.19.-), encoded by ENSMODG00000007494 or ENSMODG00000007513 or ENSMODG00000018682.
- H+ + NADPH + O2 + stearoyl-CoA -> (9E)-octadecenoyl-CoA + 2 H2O + NADP+ in the cytosol. Stearoyl Coenzyme A 9-Desaturase (EC 1.14.19.1), encoded by SCD or SCD5.
- H+ + NADPH + O2 + stearoyl-CoA -> (7Z)-octadecenoyl-CoA + 2 H2O + NADP+ in the cytosol. Stearoyl Coenzyme A 9-Desaturase (EC 1.14.19.1), encoded by SCD or SCD5.
- (8Z,11Z)-eicosadienoyl-CoA + H+ + NADPH + O2 -> (5Z,8Z,11Z)-eicosatrienoyl-CoA + 2 H2O + NADP+ in the cytosol. HMR 2365 (EC 1.14.19.-), encoded by ENSMODG00000007494 or ENSMODG00000007513 or ENSMODG00000018682.

Subsystem: Fatty acid desaturation (even-chain)